Urea cycle in Alistipes timonensis ERR2221390
Subsystem of AGORA2 Alistipes timonensis ERR2221390, a genome-scale metabolic model of Alistipes timonensis ERR2221390, version 2.01. It holds 3 reactions and 2 genes.

- N(2)-acetyl-L-ornithine + H2O <-> Acetate + Ornithine in the cytosol. Acetylornithine deacetylase, reversible (EC 3.5.1.14, 3.5.1.16), encoded by ERR2221390.contigs.RAST.CDS.1931. MetaNetX MNXR30607.
- 2-acetamido-5-oxopentanoate + NADP+ + phosphate <-> N-acetyl-L-gamma-glutamyl phosphate(3-) + H+ + NADPH in the cytosol. N-acetyl-g-glutamyl-phosphate reductase (EC 1.2.1.38), encoded by ERR2221390.contigs.RAST.CDS.1927. MetaNetX MNXR571.
- L-Glutamate 5-semialdehyde -> 1-Pyrroline-5-carboxylate + H2O + H+ in the cytosol. L-Glutamate 5-Semialdehyde Dehydratase (Spontaneous), no gene assigned. Rhea 28237; KEGG R03314; MetaNetX MNXR99897.